# Pseudomonas sp. St316

Carbohydrate-active enzymes of this genome, by CAZy family (locus or protein name [GenBank protein]).
Taxonomy ID: 2678257
Lineage: cellular organisms; Bacteria; Pseudomonadati; Pseudomonadota; Gammaproteobacteria; Pseudomonadales; Pseudomonadaceae; Pseudomonas; unclassified Pseudomonas
Glycoside Hydrolases (GH) in 33 proteins; GlycosylTransferases (GT) in 49 proteins; Polysaccharide Lyases (PL) in 4 proteins; Carbohydrate Esterases (CE) in 4 proteins; Auxiliary Activitys (AA) in 1 proteins; Carbohydrate-Binding Modules (CBM) in 9 proteins

GH3
  PHLH4_40820 (NagZ) [BBP60492.1]
  PHLH4_46160 (BglX) [BBP61026.1]
GH13
  PHLH4_38410 (GlgE) [BBP60251.1]
  PHLH4_28530 [BBP59263.1]
  PHLH4_38400 [BBP60250.1]
GH15
  PHLH4_20070 [BBP58417.1]
GH19
  PHLH4_47980 [BBP61208.1]
GH23
  PHLH4_41640 [BBP60574.1]
  PHLH4_11280 (MltF) [BBP57538.1]
  PHLH4_42870 [BBP60697.1]
  PHLH4_57660 [BBP62176.1]
  PHLH4_40950 [BBP60505.1]
GH23+CBM50+CBM50
  PHLH4_25690 (MltD) [BBP58979.1]
GH31
  PHLH4_54170 [BBP61827.1]
GH32
  PHLH4_34650 [BBP59875.1]
GH33
  PHLH4_35830 [BBP59993.1]
GH37
  PHLH4_34500 (TreA) [BBP59860.1]
GH68
  PHLH4_06720 (Lsc-1) [BBP57082.1]
GH73
  PHLH4_44260 (FlgJ) [BBP60836.1]
GH77
  PHLH4_28540 (MalQ) [BBP59264.1]
GH102
  PHLH4_56410 [BBP62051.1]
GH103
  PHLH4_07190 (MltB) [BBP57129.1]
  PHLH4_07260 [BBP57136.1]
GH186
  PHLH4_04620 (OpgG) [BBP56872.1]
  PHLH4_49210 (OpgD) [BBP61331.1]
GHnc
  PHLH4_36940 [BBP60104.1]
  PHLH4_16530 [BBP58063.1]
  PHLH4_18730 [BBP58283.1]
  PHLH4_07200 [BBP57130.1]
GT2
  PHLH4_22500 [BBP58660.1]
  PHLH4_45410 [BBP60951.1]
  PHLH4_05480 [BBP56958.1]
  PHLH4_10870 [BBP57497.1]
  PHLH4_28960 [BBP59306.1]
  PHLH4_02210 (HmsR) [BBP56631.1]
  PHLH4_22410 [BBP58651.1]
  PHLH4_04630 (OpgH) [BBP56873.1]
  PHLH4_21440 [BBP58554.1]
  PHLH4_21450 [BBP58555.1]
  PHLH4_44220 [BBP60832.1]
  PHLH4_05950 [BBP57005.1]
GT2+GT2+GTnc
  PHLH4_44230 [BBP60833.1]
GT2+GT4
  PHLH4_44370 [BBP60847.1]
GT4
  PHLH4_60150 (WbpZ) [BBP62425.1]
  PHLH4_09680 [BBP57378.1]
  PHLH4_05890 (fragment) [BBP56999.1]
  PHLH4_60060 [BBP62416.1]
  PHLH4_05880 (fragment) [BBP56998.1]
  PHLH4_60070 [BBP62417.1]
  PHLH4_12090 [BBP57619.1]
  PHLH4_43100 [BBP60720.1]
  PHLH4_60140 (WbpY) [BBP62424.1]
  PHLH4_60130 (WbpX) [BBP62423.1]
  PHLH4_21480 [BBP58558.1]
GT4+GT2
  PHLH4_22430 [BBP58653.1]
GT5
  PHLH4_28560 (GlgA) [BBP59266.1]
GT9
  PHLH4_05860 (RfaF) [BBP56996.1]
  PHLH4_05870 [BBP56997.1]
  PHLH4_17960 [BBP58206.1]
GT19
  PHLH4_48390 (LpxB) [BBP61249.1]
GT28
  PHLH4_10570 (MurG) [BBP57467.1]
GT30
  PHLH4_06110 (KdtA) [BBP57021.1]
GT35
  PHLH4_04380 (GlgP) [BBP56848.1]
GT44
  PHLH4_52950 [BBP61705.1]
GT51
  PHLH4_08890 [BBP57299.1]
  PHLH4_05020 [BBP56912.1]
  PHLH4_57030 (MtgA) [BBP62113.1]
GT104
  PHLH4_42690 [BBP60679.1]
GT119
  PHLH4_10560 (FtsW) [BBP57466.1]
  PHLH4_07180 [BBP57128.1]
GTnc
  PHLH4_31260 [BBP59536.1]
  PHLH4_27890 (NfrB) [BBP59199.1]
  PHLH4_22350 [BBP58645.1]
GTnc+GT2
  PHLH4_22470 [BBP58657.1]
PL5
  PHLH4_10810 (AlgL) [BBP57491.1]
PL7
  PHLH4_56260 [BBP62036.1]
  PHLH4_56250 [BBP62035.1]
  PHLH4_23380 [BBP58748.1]
CE4
  PHLH4_15380 [BBP57948.1]
CE4+GH153
  PHLH4_02200 (HmsF) [BBP56630.1]
CE9
  PHLH4_11340 [BBP57544.1]
CE11
  PHLH4_10630 (LpxC) [BBP57473.1]
AA10+CBM73
  PHLH4_05140 (GbpA) [BBP56924.1]
CBM48+GH13
  PHLH4_28510 [BBP59261.1]
  PHLH4_38390 (GlgB) [BBP60249.1]
  PHLH4_28550 [BBP59265.1]
CBM50
  PHLH4_03550 [BBP56765.1]
  PHLH4_00860 [BBP56496.1]
  PHLH4_53780 [BBP61788.1]
  PHLH4_48220 [BBP61232.1]